One subsystem of Paraburkholderia_fungorum_MAG_05_testmultiplegenomes (TheMEMOLab/SalmonMicrobialGenomeAtlas_SMGA), a genome-scale metabolic model of Paraburkholderia fungorum: 10 reactions and 18 genes.

1. Sulfoacetaldehyde acetyltransferase
   phosphate + Sulfoacetaldehyde => Acetyl phosphate + H+ + Sulfite  (cytosol)
   Genes: Paraburkholderia_fungorum_MAG_05__testmultiplegenomes.RAST.CDS.7835

2. AMP,sulfite:(FAD) oxidoreductase
   AMP + FAD + 2 H+ + Sulfite <=> 5-adenylyl sulfate(2-) + FADH2  (cytosol)
   Genes: Paraburkholderia_fungorum_MAG_05__testmultiplegenomes.RAST.CDS.6763 and Paraburkholderia_fungorum_MAG_05__testmultiplegenomes.RAST.CDS.6764

3. sulfite reductase (NADPH2), EC 1.8.1.2
   3 H2O + Hydrogen sulfide + 3 NADP+ <=> 5 H+ + 3 NADPH + Sulfite  (cytosol)
   Genes: Paraburkholderia_fungorum_MAG_05__testmultiplegenomes.RAST.CDS.9418

4. Thiosulfate Sulfurtransferase
   hydrogen cyanide + thiosulfate(2-) <=> H+ + Sulfite + thiocyanate  (cytosol)
   Genes: Paraburkholderia_fungorum_MAG_05__testmultiplegenomes.RAST.CDS.2219

5. Sulfate adenyltransferase, EC 2.7.7.4
   ATP + GTP + H2O + sulfate => 5-adenylyl sulfate(2-) + GDP + phosphate + Diphosphate  (cytosol)
   Genes: Paraburkholderia_fungorum_MAG_05__testmultiplegenomes.RAST.CDS.9415 and Paraburkholderia_fungorum_MAG_05__testmultiplegenomes.RAST.CDS.9414

6. O3-Acetyl-L-serine acetate-lyase (adding hydrogen sulfide), EC 2.5.1.47
   O-Acetyl-L-serine + thiosulfate(2-) <=> Acetate + S-sulfocysteine  (cytosol)
   Genes: Paraburkholderia_fungorum_MAG_05__testmultiplegenomes.RAST.CDS.4221

7. Taurine dioxygenase, EC 1.14.11.17
   2-Oxoglutarate + O2 + Taurine => Aminoacetaldehyde + CO2 + H+ + Sulfite + Succinate  (cytosol)
   Genes: Paraburkholderia_fungorum_MAG_05__testmultiplegenomes.RAST.CDS.1738

8. FMN-dependent monooxygenase taurine
   Reduced FMN + O2 + Taurine => Aminoacetaldehyde + FMN + H2O + H+ + Sulfite  (cytosol)
   Genes: Paraburkholderia_fungorum_MAG_05__testmultiplegenomes.RAST.CDS.1590

9. AMP,sulfite:thioredoxin-disulfide oxidoreductase(adenosine-5-phosphosulfate-forming)
   H2O + Phosphoadenosine phosphosulfate + Reduced thioredoxin => AMP + 2 H+ + phosphate + Sulfite + Oxidized thioredoxin  (cytosol)
   Genes: Paraburkholderia_fungorum_MAG_05__testmultiplegenomes.RAST.CDS.9416

10. Thioredoxin reductase (EC 1.8.1.9)
   H+ + NADPH + Oxidized thioredoxin <=> NADP+ + Reduced thioredoxin  (cytosol)
   Genes: Paraburkholderia_fungorum_MAG_05__testmultiplegenomes.RAST.CDS.3760 or Paraburkholderia_fungorum_MAG_05__testmultiplegenomes.RAST.CDS.1778 or Paraburkholderia_fungorum_MAG_05__testmultiplegenomes.RAST.CDS.8637 or Paraburkholderia_fungorum_MAG_05__testmultiplegenomes.RAST.CDS.9572 or Paraburkholderia_fungorum_MAG_05__testmultiplegenomes.RAST.CDS.4277 or Paraburkholderia_fungorum_MAG_05__testmultiplegenomes.RAST.CDS.6809 or Paraburkholderia_fungorum_MAG_05__testmultiplegenomes.RAST.CDS.1309

Genes: Paraburkholderia_fungorum_MAG_05__testmultiplegenomes.RAST.CDS.6763, Paraburkholderia_fungorum_MAG_05__testmultiplegenomes.RAST.CDS.6764, Paraburkholderia_fungorum_MAG_05__testmultiplegenomes.RAST.CDS.9416, Paraburkholderia_fungorum_MAG_05__testmultiplegenomes.RAST.CDS.7835, Paraburkholderia_fungorum_MAG_05__testmultiplegenomes.RAST.CDS.9415, Paraburkholderia_fungorum_MAG_05__testmultiplegenomes.RAST.CDS.9414, Paraburkholderia_fungorum_MAG_05__testmultiplegenomes.RAST.CDS.4221, Paraburkholderia_fungorum_MAG_05__testmultiplegenomes.RAST.CDS.9418, Paraburkholderia_fungorum_MAG_05__testmultiplegenomes.RAST.CDS.1738, Paraburkholderia_fungorum_MAG_05__testmultiplegenomes.RAST.CDS.1590, Paraburkholderia_fungorum_MAG_05__testmultiplegenomes.RAST.CDS.2219, Paraburkholderia_fungorum_MAG_05__testmultiplegenomes.RAST.CDS.3760, Paraburkholderia_fungorum_MAG_05__testmultiplegenomes.RAST.CDS.1778, Paraburkholderia_fungorum_MAG_05__testmultiplegenomes.RAST.CDS.8637, Paraburkholderia_fungorum_MAG_05__testmultiplegenomes.RAST.CDS.9572, Paraburkholderia_fungorum_MAG_05__testmultiplegenomes.RAST.CDS.4277, Paraburkholderia_fungorum_MAG_05__testmultiplegenomes.RAST.CDS.6809, Paraburkholderia_fungorum_MAG_05__testmultiplegenomes.RAST.CDS.1309

Subsystem: Sulfur metabolism